EMBL GEMs Castellaniella defragrans 65Phen: Cell Envelope Biosynthesis
Organism: Castellaniella defragrans 65Phen
105 reactions and 47 genes.
The model file names no subsystems; reactions are grouped by the subsystem or pathway that their identifiers have in BiGG, VMH, KEGG or MetaCyc, so a group may be only a fragment of its pathway.

1. 3-oxoacyl-[acyl-carrier-protein] reductase (n-C4:0), EC 1.1.1.100
   Acetoacetyl-ACP + H+ + NADPH <-> (3R)-3-Hydroxyacyl-[acyl-carrier protein] + NADP+  (cytosol)
   Genes: WP_043680517.1 or WP_043680885.1 or WP_043681263.1 or WP_043681301.1 or WP_043683491.1

2. 3-hydroxyacyl-[acyl-carrier-protein] dehydratase (n-C4:0), EC 4.2.1.58
   (3R)-3-Hydroxyacyl-[acyl-carrier protein] -> But-2-enoyl-[acyl-carrier protein] + H2O  (cytosol)
   Genes: WP_043682505.1 or WP_043682696.1

3. Enoyl-[acyl-carrier-protein] reductase (NADH) (n-C4:0), EC 2.3.1.-
   But-2-enoyl-[acyl-carrier protein] + H+ + NADH -> Butyryl-ACP (n-C4:0ACP) + NAD+  (cytosol)
   Genes: WP_043684999.1

4. 3-oxoacyl-[acyl-carrier-protein] synthase (n-C6:0), EC 2.3.1.86
   Butyryl-ACP (n-C4:0ACP) + H+ + Malonyl-[acyl-carrier protein] -> 3-Oxohexanoyl-[acyl-carrier protein] + Acyl carrier protein + CO2  (cytosol)
   Genes: WP_043680882.1 or WP_043680890.1 or WP_043682693.1

5. 3-oxoacyl-[acyl-carrier-protein] reductase (n-C6:0), EC 2.3.1.86
   3-Oxohexanoyl-[acyl-carrier protein] + H+ + NADPH <-> (R)-3-Hydroxyhexanoyl-[acyl-carrier protein] + NADP+  (cytosol)
   Genes: WP_043680517.1 or WP_043680885.1 or WP_043681263.1 or WP_043681301.1 or WP_043683491.1

6. 3-hydroxyacyl-[acyl-carrier-protein] dehydratase (n-C6:0), EC 4.2.1.59
   (R)-3-Hydroxyhexanoyl-[acyl-carrier protein] -> H2O + Trans-Hex-2-enoyl-[acyl-carrier protein]  (cytosol)
   Genes: WP_043682505.1 or WP_043682696.1

7. Enoyl-[acyl-carrier-protein] reductase (NADH) (n-C6:0), EC 2.3.1.-
   H+ + NADH + Trans-Hex-2-enoyl-[acyl-carrier protein] -> Hexanoyl-ACP (n-C6:0ACP) + NAD+  (cytosol)
   Genes: WP_043684999.1

8. 3-oxoacyl-[acyl-carrier-protein] synthase (n-C8:0), EC 2.3.1.86
   H+ + Hexanoyl-ACP (n-C6:0ACP) + Malonyl-[acyl-carrier protein] -> 3-Oxooctanoyl-[acyl-carrier protein] + Acyl carrier protein + CO2  (cytosol)
   Genes: WP_043680882.1 or WP_043680890.1 or WP_043682693.1

9. 3-oxoacyl-[acyl-carrier-protein] reductase (n-C8:0), EC 2.3.1.86
   3-Oxooctanoyl-[acyl-carrier protein] + H+ + NADPH <-> (R)-3-Hydroxyoctanoyl-[acyl-carrier protein] + NADP+  (cytosol)
   Genes: WP_043680517.1 or WP_043680885.1 or WP_043681263.1 or WP_043681301.1 or WP_043683491.1

10. 3-hydroxyacyl-[acyl-carrier-protein] dehydratase (n-C8:0), EC 4.2.1.59
   (R)-3-Hydroxyoctanoyl-[acyl-carrier protein] -> H2O + Trans-Oct-2-enoyl-[acyl-carrier protein]  (cytosol)
   Genes: WP_043682505.1 or WP_043682696.1

11. Enoyl-[acyl-carrier-protein] reductase (NADH) (n-C8:0), EC 2.3.1.-
   H+ + NADH + Trans-Oct-2-enoyl-[acyl-carrier protein] -> NAD+ + Octanoyl-ACP (n-C8:0ACP)  (cytosol)
   Genes: WP_043684999.1

12. 3-oxoacyl-[acyl-carrier-protein] synthase (n-C10:0), EC 2.3.1.86
   H+ + Malonyl-[acyl-carrier protein] + Octanoyl-ACP (n-C8:0ACP) -> 3-Oxodecanoyl-[acyl-carrier protein] + Acyl carrier protein + CO2  (cytosol)
   Genes: WP_043680882.1 or WP_043680890.1 or WP_043682693.1

13. 3-oxoacyl-[acyl-carrier-protein] reductase (n-C10:0), EC 2.3.1.86
   3-Oxodecanoyl-[acyl-carrier protein] + H+ + NADPH <-> (R)-3-Hydroxydecanoyl-[acyl-carrier protein] + NADP+  (cytosol)
   Genes: WP_043680517.1 or WP_043680885.1 or WP_043681263.1 or WP_043681301.1 or WP_043683491.1

14. 3-hydroxyacyl-[acyl-carrier-protein] dehydratase (n-C10:0), EC 4.2.1.59
   (R)-3-Hydroxydecanoyl-[acyl-carrier protein] -> H2O + Trans-Dec-2-enoyl-[acyl-carrier protein]  (cytosol)
   Genes: WP_043682505.1 or WP_043682696.1

15. Enoyl-[acyl-carrier-protein] reductase (NADH) (n-C10:0), EC 2.3.1.-
   H+ + NADH + Trans-Dec-2-enoyl-[acyl-carrier protein] -> Decanoyl-ACP (n-C10:0ACP) + NAD+  (cytosol)
   Genes: WP_043684999.1

16. 3-oxoacyl-[acyl-carrier-protein] synthase (n-C12:0), EC 2.3.1.86
   Decanoyl-ACP (n-C10:0ACP) + H+ + Malonyl-[acyl-carrier protein] -> 3-Oxododecanoyl-[acyl-carrier protein] + Acyl carrier protein + CO2  (cytosol)
   Genes: WP_043680882.1 or WP_043680890.1 or WP_043682693.1

17. 3-oxoacyl-[acyl-carrier-protein] reductase (n-C12:0), EC 2.3.1.86
   3-Oxododecanoyl-[acyl-carrier protein] + H+ + NADPH <-> (R)-3-Hydroxydodecanoyl-[acyl-carrier protein] + NADP+  (cytosol)
   Genes: WP_043680517.1 or WP_043680885.1 or WP_043681263.1 or WP_043681301.1 or WP_043683491.1

18. 3-hydroxyacyl-[acyl-carrier-protein] dehydratase (n-C12:0), EC 4.2.1.59
   (R)-3-Hydroxydodecanoyl-[acyl-carrier protein] -> H2O + Trans-Dodec-2-enoyl-[acyl-carrier protein]  (cytosol)
   Genes: WP_043682505.1 or WP_043682696.1

19. Enoyl-[acyl-carrier-protein] reductase (NADH) (n-C12:0), EC 2.3.1.-
   H+ + NADH + Trans-Dodec-2-enoyl-[acyl-carrier protein] -> Dodecanoyl-ACP (n-C12:0ACP) + NAD+  (cytosol)
   Genes: WP_043684999.1

20. 3-oxoacyl-[acyl-carrier-protein] synthase (n-C14:0), EC 2.3.1.86
   Dodecanoyl-ACP (n-C12:0ACP) + H+ + Malonyl-[acyl-carrier protein] -> 3-Oxotetradecanoyl-[acyl-carrier protein] + Acyl carrier protein + CO2  (cytosol)
   Genes: WP_043680882.1 or WP_043680890.1 or WP_043682693.1

21. 3-oxoacyl-[acyl-carrier-protein] reductase (n-C14:0), EC 2.3.1.86
   3-Oxotetradecanoyl-[acyl-carrier protein] + H+ + NADPH <-> (R)-3-Hydroxytetradecanoyl-[acyl-carrier protein] + NADP+  (cytosol)
   Genes: WP_043680517.1 or WP_043680885.1 or WP_043681263.1 or WP_043681301.1 or WP_043683491.1

22. 3-hydroxyacyl-[acyl-carrier-protein] dehydratase (n-C14:0), EC 4.2.1.59
   (R)-3-Hydroxytetradecanoyl-[acyl-carrier protein] -> H2O + Trans-Tetradec-2-enoyl-[acyl-carrier protein]  (cytosol)
   Genes: WP_043682505.1 or WP_043682696.1

23. Enoyl-[acyl-carrier-protein] reductase (NADH) (n-C14:0), EC 2.3.1.-
   H+ + NADH + Trans-Tetradec-2-enoyl-[acyl-carrier protein] -> Myristoyl-ACP (n-C14:0ACP) + NAD+  (cytosol)
   Genes: WP_043684999.1

24. 3-oxoacyl-[acyl-carrier-protein] synthase (n-C16:0), EC 2.3.1.86
   H+ + Malonyl-[acyl-carrier protein] + Myristoyl-ACP (n-C14:0ACP) -> 3-Oxohexadecanoyl-[acyl-carrier protein] + Acyl carrier protein + CO2  (cytosol)
   Genes: WP_043680882.1 or WP_043680890.1 or WP_043682693.1

25. 3-oxoacyl-[acyl-carrier-protein] reductase (n-C16:0), EC 2.3.1.86
   3-Oxohexadecanoyl-[acyl-carrier protein] + H+ + NADPH <-> R-3-hydroxypalmitoyl-[acyl-carrier protein] + NADP+  (cytosol)
   Genes: WP_043680517.1 or WP_043680885.1 or WP_043681263.1 or WP_043681301.1 or WP_043683491.1

26. 3-hydroxyacyl-[acyl-carrier-protein] dehydratase (n-C16:0), EC 4.2.1.59
   R-3-hydroxypalmitoyl-[acyl-carrier protein] -> H2O + Trans-Hexadec-2-enoyl-[acyl-carrier protein]  (cytosol)
   Genes: WP_043682505.1 or WP_043682696.1

27. Enoyl-[acyl-carrier-protein] reductase (NADH) (n-C16:0), EC 1.3.1.9
   H+ + NADH + Trans-Hexadec-2-enoyl-[acyl-carrier protein] -> NAD+ + Palmitoyl-ACP (n-C16:0ACP)  (cytosol)
   Genes: WP_043684999.1

28. 3-oxoacyl-[acyl-carrier-protein] synthase (n-C18:0), EC 2.3.1.41
   H+ + Malonyl-[acyl-carrier protein] + Palmitoyl-ACP (n-C16:0ACP) -> 3-Oxooctadecanoyl-[acyl-carrier protein] + Acyl carrier protein + CO2  (cytosol)
   Genes: WP_043680882.1 or WP_043680890.1 or WP_043682693.1

29. 3-oxoacyl-[acyl-carrier-protein] reductase (n-C18:0), EC 1.1.1.100
   3-Oxooctadecanoyl-[acyl-carrier protein] + H+ + NADPH <-> (R)-3-Hydroxyoctadecanoyl-[acyl-carrier protein] + NADP+  (cytosol)
   Genes: WP_043680517.1 or WP_043680885.1 or WP_043681263.1 or WP_043681301.1 or WP_043683491.1

30. 3-hydroxyacyl-[acyl-carrier-protein] dehydratase (n-C18:0), EC 4.2.1.61
   (R)-3-Hydroxyoctadecanoyl-[acyl-carrier protein] -> H2O + Trans-octadec-2-enoyl-[acyl-carrier protein]  (cytosol)
   Genes: WP_043682505.1 or WP_043682696.1

31. Enoyl-[acyl-carrier-protein] reductase (NADH) (n-C18:0), EC 1.3.1.9
   H+ + NADH + Trans-octadec-2-enoyl-[acyl-carrier protein] -> NAD+ + Octadecanoyl-ACP (n-C18:0ACP)  (cytosol)
   Genes: WP_043684999.1

32. Enoyl-[acyl-carrier-protein] reductase (NADPH) (n-C18:0), EC 1.3.1.10
   H+ + NADPH + Trans-octadec-2-enoyl-[acyl-carrier protein] -> NADP+ + Octadecanoyl-ACP (n-C18:0ACP)  (cytosol)
   Genes: WP_043684999.1

33. Acyl-[acyl-carrier-protein] synthetase  (n-C18:0), EC 6.2.1.20
   Acyl carrier protein + ATP + Octadecanoate (n-C18:0) -> AMP + Octadecanoyl-ACP (n-C18:0ACP) + Diphosphate  (cytosol)

34. Enoyl-[acyl-carrier-protein] reductase (NADPH) (n-C16:0), EC 1.3.1.10
   H+ + NADPH + Trans-Hexadec-2-enoyl-[acyl-carrier protein] -> NADP+ + Palmitoyl-ACP (n-C16:0ACP)  (cytosol)
   Genes: WP_043684999.1

35. Enoyl-[acyl-carrier-protein] reductase (NADPH) (n-C14:0), EC 2.3.1.86
   H+ + NADPH + Trans-Tetradec-2-enoyl-[acyl-carrier protein] -> Myristoyl-ACP (n-C14:0ACP) + NADP+  (cytosol)
   Genes: WP_043684999.1

36. Enoyl-[acyl-carrier-protein] reductase (NADPH) (n-C12:0), EC 2.3.1.86
   H+ + NADPH + Trans-Dodec-2-enoyl-[acyl-carrier protein] -> Dodecanoyl-ACP (n-C12:0ACP) + NADP+  (cytosol)
   Genes: WP_043684999.1

37. Enoyl-[acyl-carrier-protein] reductase (NADPH) (n-C10:0), EC 2.3.1.86
   H+ + NADPH + Trans-Dec-2-enoyl-[acyl-carrier protein] -> Decanoyl-ACP (n-C10:0ACP) + NADP+  (cytosol)
   Genes: WP_043684999.1

38. Trans-2-decenoyl-ACP isomerase
   Trans-Dec-2-enoyl-[acyl-carrier protein] <-> Cis-dec-3-enoyl-[acyl-carrier protein] (n-C10:1)  (cytosol)
   Genes: WP_043682505.1 or WP_043682696.1

39. 3-oxoacyl-[acyl-carrier-protein] synthase (n-C12:1), EC 2.3.1.41
   Cis-dec-3-enoyl-[acyl-carrier protein] (n-C10:1) + H+ + Malonyl-[acyl-carrier protein] -> 3-oxo-cis-dodec-5-enoyl-[acyl-carrier protein] + Acyl carrier protein + CO2  (cytosol)
   Genes: WP_043680882.1 or WP_043680890.1 or WP_043682693.1

40. 3-oxoacyl-[acyl-carrier-protein] reductase (n-C12:1), EC 1.1.1.100
   3-oxo-cis-dodec-5-enoyl-[acyl-carrier protein] + H+ + NADPH -> (R)-3-hydroxy-cis-dodec-5-enoyl-[acyl-carrier protein] + NADP+  (cytosol)
   Genes: WP_043680517.1 or WP_043680885.1 or WP_043681263.1 or WP_043681301.1 or WP_043683491.1

41. 3-hydroxyacyl-[acyl-carrier-protein] dehydratase (n-C12:1), EC 4.2.1.61
   (R)-3-hydroxy-cis-dodec-5-enoyl-[acyl-carrier protein] -> H2O + Trans-3-cis-5-dodecenoyl-[acyl-carrier protein]  (cytosol)
   Genes: WP_043682505.1 or WP_043682696.1

42. Enoyl-[acyl-carrier-protein] reductase (NADH) (n-C12:1), EC 1.3.1.9
   H+ + NADH + Trans-3-cis-5-dodecenoyl-[acyl-carrier protein] -> Cis-dodec-5-enoyl-[acyl-carrier protein] (n-C12:1) + NAD+  (cytosol)
   Genes: WP_043684999.1

43. 3-oxoacyl-[acyl-carrier-protein] synthase (n-C14:1), EC 2.3.1.41
   Cis-dodec-5-enoyl-[acyl-carrier protein] (n-C12:1) + H+ + Malonyl-[acyl-carrier protein] -> 3-oxo-cis-myristol-7-eoyl-[acyl-carrier protein] + Acyl carrier protein + CO2  (cytosol)
   Genes: WP_043680882.1 or WP_043680890.1 or WP_043682693.1

44. 3-oxoacyl-[acyl-carrier-protein] reductase (n-C14:1), EC 1.1.1.100
   3-oxo-cis-myristol-7-eoyl-[acyl-carrier protein] + H+ + NADPH -> (R)-3-hydroxy-cis-myristol-7-eoyl-[acyl-carrier protein] + NADP+  (cytosol)
   Genes: WP_043680517.1 or WP_043680885.1 or WP_043681263.1 or WP_043681301.1 or WP_043683491.1

45. 3-hydroxyacyl-[acyl-carrier-protein] dehydratase (n-C14:1), EC 4.2.1.61
   (R)-3-hydroxy-cis-myristol-7-eoyl-[acyl-carrier protein] -> H2O + Trans-3-cis-7-myristoleoyl-[acyl-carrier protein]  (cytosol)
   Genes: WP_043682505.1 or WP_043682696.1

46. Enoyl-[acyl-carrier-protein] reductase (NADH) (n-C14:1), EC 1.3.1.9
   H+ + NADH + Trans-3-cis-7-myristoleoyl-[acyl-carrier protein] -> NAD+ + Cis-tetradec-7-enoyl-[acyl-carrier protein] (n-C14:1)  (cytosol)
   Genes: WP_043684999.1

47. 3-oxoacyl-[acyl-carrier-protein] synthase (n-C16:1), EC 2.3.1.41
   H+ + Malonyl-[acyl-carrier protein] + Cis-tetradec-7-enoyl-[acyl-carrier protein] (n-C14:1) -> 3-oxo-cis-palm-9-eoyl-[acyl-carrier protein] + Acyl carrier protein + CO2  (cytosol)
   Genes: WP_043680882.1 or WP_043680890.1 or WP_043682693.1

48. 3-oxoacyl-[acyl-carrier-protein] reductase (n-C16:1), EC 1.1.1.100
   3-oxo-cis-palm-9-eoyl-[acyl-carrier protein] + H+ + NADPH -> (R)-3-hydroxy-cis-palm-9-eoyl-[acyl-carrier protein] + NADP+  (cytosol)
   Genes: WP_043680517.1 or WP_043680885.1 or WP_043681263.1 or WP_043681301.1 or WP_043683491.1

49. 3-hydroxyacyl-[acyl-carrier-protein] dehydratase (n-C16:1), EC 4.2.1.61
   (R)-3-hydroxy-cis-palm-9-eoyl-[acyl-carrier protein] -> H2O + Trans-3-cis-9-palmitoleoyl-[acyl-carrier protein]  (cytosol)
   Genes: WP_043682505.1 or WP_043682696.1

50. Enoyl-[acyl-carrier-protein] reductase (NADH) (n-C16:1), EC 1.3.1.9
   H+ + NADH + Trans-3-cis-9-palmitoleoyl-[acyl-carrier protein] -> Cis-hexadec-9-enoyl-[acyl-carrier protein] (n-C16:1) + NAD+  (cytosol)
   Genes: WP_043684999.1

51. 3-oxoacyl-[acyl-carrier-protein] synthase (n-C18:1), EC 2.3.1.179
   H+ + Cis-hexadec-9-enoyl-[acyl-carrier protein] (n-C16:1) + Malonyl-[acyl-carrier protein] -> 3-oxo-cis-vacc-11-enoyl-[acyl-carrier protein] + Acyl carrier protein + CO2  (cytosol)
   Genes: WP_043680882.1 or WP_043680890.1 or WP_043682693.1

52. 3-oxoacyl-[acyl-carrier-protein] reductase (n-C18:1), EC 1.1.1.100
   3-oxo-cis-vacc-11-enoyl-[acyl-carrier protein] + H+ + NADPH -> (R)-3-hydroxy-cis-vacc-11-enoyl-[acyl-carrier protein] + NADP+  (cytosol)
   Genes: WP_043680517.1 or WP_043680885.1 or WP_043681263.1 or WP_043681301.1 or WP_043683491.1

53. 3-hydroxyacyl-[acyl-carrier-protein] dehydratase (n-C18:1), EC 4.2.1.61
   (R)-3-hydroxy-cis-vacc-11-enoyl-[acyl-carrier protein] -> H2O + Trans-3-cis-11-vacceoyl-[acyl-carrier protein]  (cytosol)
   Genes: WP_043682505.1 or WP_043682696.1

54. Enoyl-[acyl-carrier-protein] reductase (NADH) (n-C18:1), EC 1.3.1.9
   H+ + NADH + Trans-3-cis-11-vacceoyl-[acyl-carrier protein] -> NAD+ + Cis-octadec-11-enoyl-[acyl-carrier protein] (n-C18:1)  (cytosol)
   Genes: WP_043684999.1

55. Enoyl-[acyl-carrier-protein] reductase (NADPH) (n-C18:1), EC 1.3.1.10
   H+ + NADPH + Trans-3-cis-11-vacceoyl-[acyl-carrier protein] -> NADP+ + Cis-octadec-11-enoyl-[acyl-carrier protein] (n-C18:1)  (cytosol)
   Genes: WP_043684999.1

56. Enoyl-[acyl-carrier-protein] reductase (NADPH) (n-C16:1), EC 1.3.1.10
   H+ + NADPH + Trans-3-cis-9-palmitoleoyl-[acyl-carrier protein] -> Cis-hexadec-9-enoyl-[acyl-carrier protein] (n-C16:1) + NADP+  (cytosol)
   Genes: WP_043684999.1

57. Enoyl-[acyl-carrier-protein] reductase (NADPH) (n-C14:1), EC 1.3.1.10
   H+ + NADPH + Trans-3-cis-7-myristoleoyl-[acyl-carrier protein] -> NADP+ + Cis-tetradec-7-enoyl-[acyl-carrier protein] (n-C14:1)  (cytosol)
   Genes: WP_043684999.1

58. Enoyl-[acyl-carrier-protein] reductase (NADPH) (n-C12:1), EC 1.3.1.10
   H+ + NADPH + Trans-3-cis-5-dodecenoyl-[acyl-carrier protein] -> Cis-dodec-5-enoyl-[acyl-carrier protein] (n-C12:1) + NADP+  (cytosol)
   Genes: WP_043684999.1

59. Enoyl-[acyl-carrier-protein] reductase (NADPH) (n-C8:0), EC 2.3.1.86
   H+ + NADPH + Trans-Oct-2-enoyl-[acyl-carrier protein] -> NADP+ + Octanoyl-ACP (n-C8:0ACP)  (cytosol)
   Genes: WP_043684999.1

60. Enoyl-[acyl-carrier-protein] reductase (NADPH) (n-C6:0), EC 2.3.1.86
   H+ + NADPH + Trans-Hex-2-enoyl-[acyl-carrier protein] -> Hexanoyl-ACP (n-C6:0ACP) + NADP+  (cytosol)
   Genes: WP_043684999.1

61. Enoyl-[acyl-carrier-protein] reductase (NADPH) (n-C4:0), EC 2.3.1.86
   But-2-enoyl-[acyl-carrier protein] + H+ + NADPH -> Butyryl-ACP (n-C4:0ACP) + NADP+  (cytosol)
   Genes: WP_043684999.1

62. D-alanine-D-alanine ligase (reversible), EC 6.3.2.4
   2 D-Alanine + ATP <-> ADP + D-Alanyl-D-alanine + H+ + Phosphate  (cytosol)
   Genes: WP_043682740.1 or WP_043684672.1

63. UDP-N-acetylmuramoyl-L-alanyl-D-glutamyl-meso-2,6-diaminopimeloyl-D-alanyl-D-alanine synthetase, EC 6.3.2.10
   D-Alanyl-D-alanine + ATP + UDP-N-acetylmuramoyl-L-alanyl-D-gamma-glutamyl-meso-2,6-diaminopimelate -> ADP + H+ + Phosphate + UDP-N-acetylmuramoyl-L-alanyl-D-glutamyl-meso-2,6-diaminopimeloyl-D-alanyl-D-alanine  (cytosol)
   Genes: WP_043684682.1

64. Phospho-N-acetylmuramoyl-pentapeptide-transferase (meso-2,6-diaminopimelate), EC 2.7.8.13
   Undecaprenyl phosphate + UDP-N-acetylmuramoyl-L-alanyl-D-glutamyl-meso-2,6-diaminopimeloyl-D-alanyl-D-alanine -> Undecaprenyl-diphospho-N-acetylmuramoyl-L-alanyl-D-glutamyl-meso-2,6-diaminopimeloyl-D-alanyl-D-alanine + UMP  (cytosol)
   Genes: WP_043684679.1

65. UDP-N-acetylglucosamine-N-acetylmuramyl-(pentapeptide)pyrophosphoryl-undecaprenol N-acetylglucosamine transferase, EC 2.4.1.227
   UDP-N-acetyl-D-glucosamine + Undecaprenyl-diphospho-N-acetylmuramoyl-L-alanyl-D-glutamyl-meso-2,6-diaminopimeloyl-D-alanyl-D-alanine -> H+ + Undecaprenyl-diphospho-N-acetylmuramoyl-(N-acetylglucosamine)-L-ala-D-glu-meso-2,6-diaminopimeloyl-D-ala-D-ala + UDP  (cytosol)
   Genes: WP_043684675.1

66. Ethanolamine ammonia-lyase, EC 4.3.1.7
   Ethanolamine -> Acetaldehyde + Ammonium  (cytosol)

67. Fatty-acid-CoA ligase (decanoate transport via vectoral Co-A coupling)
   ATP [cytosol] + CoA [cytosol] + Decanoate (n-C10:0) [periplasm] + H+ [periplasm] -> AMP [cytosol] + Decanoyl-CoA (n-C10:0CoA) [cytosol] + H+ [cytosol] + Diphosphate [cytosol]
   Genes: WP_043678978.1 or WP_043680548.1 or WP_043680965.1 or WP_043683914.1 or WP_043686441.1

68. Fatty-acid-CoA ligase (dodecanoate transport via vectoral Co-A coupling)
   ATP [cytosol] + CoA [cytosol] + Dodecanoate (n-C12:0) [periplasm] + H+ [periplasm] -> AMP [cytosol] + Dodecanoyl-CoA (n-C12:0CoA) [cytosol] + H+ [cytosol] + Diphosphate [cytosol]
   Genes: WP_043678978.1 or WP_043680548.1 or WP_043680965.1 or WP_043683914.1 or WP_043686441.1

69. Fatty-acid-CoA ligase (tetradecanoate transport via vectoral Co-A coupling)
   ATP [cytosol] + CoA [cytosol] + H+ [periplasm] + Tetradecanoate (n-C14:0) [periplasm] -> AMP [cytosol] + H+ [cytosol] + Diphosphate [cytosol] + Tetradecanoyl-CoA (n-C14:0CoA) [cytosol]
   Genes: WP_043678978.1 or WP_043680548.1 or WP_043680965.1 or WP_043683914.1 or WP_043686441.1

70. Fatty-acid-CoA thioesterase (tetradecanoate), EC 3.1.2.2
   H2O + Tetradecanoyl-CoA (n-C14:0CoA) -> CoA + H+ + Tetradecanoate (n-C14:0)  (cytosol)
   Genes: WP_043687809.1

71. Fatty-acid-CoA ligase (tetradecenoate transport via vectoral Co-A coupling)
   ATP [cytosol] + CoA [cytosol] + H+ [periplasm] + Tetradecenoate (n-C14:1) [periplasm] -> AMP [cytosol] + H+ [cytosol] + Diphosphate [cytosol] + Tetradecenoyl-CoA (n-C14:1CoA) [cytosol]
   Genes: WP_043678978.1 or WP_043683914.1 or WP_043686441.1

72. Fatty-acid-CoA ligase (hexadecanoate transport via vectoral Co-A coupling)
   ATP [cytosol] + CoA [cytosol] + H+ [periplasm] + Hexadecanoate (n-C16:0) [periplasm] -> AMP [cytosol] + H+ [cytosol] + Palmitoyl-CoA (n-C16:0CoA) [cytosol] + Diphosphate [cytosol]
   Genes: WP_043678978.1 or WP_043680548.1 or WP_043680965.1 or WP_043683914.1 or WP_043686441.1

73. Fatty-acid-CoA thioesterase (hexadecanoate), EC 3.1.2.22
   H2O + Palmitoyl-CoA (n-C16:0CoA) -> CoA + H+ + Hexadecanoate (n-C16:0)  (cytosol)
   Genes: WP_043687809.1

74. Fatty-acid-CoA ligase (hexadecenoate transport via vectoral Co-A coupling)
   ATP [cytosol] + CoA [cytosol] + H+ [periplasm] + Hexadecenoate (n-C16:1) [periplasm] -> AMP [cytosol] + H+ [cytosol] + Hexadecenoyl-CoA (n-C16:1CoA) [cytosol] + Diphosphate [cytosol]
   Genes: WP_043678978.1 or WP_043683914.1 or WP_043686441.1

75. Fatty-acid-CoA thioesterase (hexadecenoate)
   H2O + Hexadecenoyl-CoA (n-C16:1CoA) -> CoA + H+ + Hexadecenoate (n-C16:1)  (cytosol)
   Genes: WP_043687809.1

76. Fatty-acid-CoA ligase (octadecanoate transport via vectoral Co-A coupling)
   ATP [cytosol] + CoA [cytosol] + H+ [periplasm] + Octadecanoate (n-C18:0) [periplasm] -> AMP [cytosol] + H+ [cytosol] + Diphosphate [cytosol] + Stearoyl-CoA (n-C18:0CoA) [cytosol]
   Genes: WP_043678978.1 or WP_043683914.1 or WP_043686441.1

77. Fatty-acid-CoA ligase (octadecenoate transport via vectoral Co-A coupling)
   ATP [cytosol] + CoA [cytosol] + H+ [periplasm] + Octadecenoate (n-C18:1) [periplasm] -> AMP [cytosol] + H+ [cytosol] + Octadecenoyl-CoA (n-C18:1CoA) [cytosol] + Diphosphate [cytosol]
   Genes: WP_043678978.1 or WP_043683914.1 or WP_043686441.1

78. Fatty-acid-CoA ligase (hexanoate transport via vectoral Co-A coupling)
   ATP [cytosol] + CoA [cytosol] + H+ [periplasm] + Hexanoate (n-C6:0) [periplasm] -> AMP [cytosol] + H+ [cytosol] + Hexanoyl-CoA (n-C6:0CoA) [cytosol] + Diphosphate [cytosol]
   Genes: WP_043678978.1 or WP_043680548.1 or WP_043680965.1 or WP_043683914.1 or WP_043686441.1

79. Fatty-acid-CoA ligase (octanoate transport via vectoral Co-A coupling)
   ATP [cytosol] + CoA [cytosol] + H+ [periplasm] + Octanoate (n-C8:0) [periplasm] -> AMP [cytosol] + H+ [cytosol] + Octanoyl-CoA (n-C8:0CoA) [cytosol] + Diphosphate [cytosol]
   Genes: WP_043678978.1 or WP_043680548.1 or WP_043680965.1 or WP_043683914.1 or WP_043686441.1

80. Glucosamine-1-phosphate N-acetyltransferase, EC 2.3.1.157
   Acetyl-CoA + D-Glucosamine 1-phosphate -> N-Acetyl-D-glucosamine 1-phosphate + CoA + H+  (cytosol)
   Genes: WP_043679604.1 or WP_043682772.1

81. UDP-N-acetylglucosamine diphosphorylase, EC 2.7.7.23
   N-Acetyl-D-glucosamine 1-phosphate + H+ + UTP -> Diphosphate + UDP-N-acetyl-D-glucosamine  (cytosol)
   Genes: WP_043679604.1 or WP_043682772.1

82. UDP-N-acetylglucosamine 1-carboxyvinyltransferase, EC 2.5.1.7
   Phosphoenolpyruvate + UDP-N-acetyl-D-glucosamine -> Phosphate + UDP-N-acetyl-3-O-(1-carboxyvinyl)-D-glucosamine  (cytosol)
   Genes: WP_043678877.1

83. UDP-N-acetylenolpyruvoylglucosamine reductase, EC 1.3.1.98
   H+ + NADPH + UDP-N-acetyl-3-O-(1-carboxyvinyl)-D-glucosamine -> NADP+ + UDP-N-acetylmuramate  (cytosol)
   Genes: WP_043681221.1

84. UDP-N-acetylmuramoyl-L-alanine synthetase, EC 6.3.2.8
   L-Alanine + ATP + UDP-N-acetylmuramate -> ADP + H+ + Phosphate + UDP-N-acetylmuramoyl-L-alanine  (cytosol)
   Genes: WP_043684673.1

85. UDP-N-acetylmuramoyl-L-alanyl-D-glutamate synthetase, EC 6.3.2.9
   ATP + D-Glutamate + UDP-N-acetylmuramoyl-L-alanine -> ADP + H+ + Phosphate + UDP-N-acetylmuramoyl-L-alanyl-D-glutamate  (cytosol)
   Genes: WP_052355964.1

86. UDP-N-acetylmuramoyl-L-alanyl-D-glutamyl-meso-2,6-diaminopimelate synthetase, EC 6.3.2.13
   Meso-2,6-Diaminoheptanedioate + ATP + UDP-N-acetylmuramoyl-L-alanyl-D-glutamate -> ADP + H+ + Phosphate + UDP-N-acetylmuramoyl-L-alanyl-D-gamma-glutamyl-meso-2,6-diaminopimelate  (cytosol)
   Genes: WP_043684682.1

87. Alpha-D-glucose cytidylyltransferase, EC 2.7.7.33
   CTP + D-Glucose 1-phosphate + H+ <-> Diphosphate + CDP-glucose  (cytosol)
   Genes: WP_043682760.1

88. CDP glucose 4 6 dehydratase, EC 4.2.1.45
   CDP-glucose -> H2O + CDP-4-dehydro-6-deoxy-D-glucose  (cytosol)

89. CDP 4 dehydro 6 deoxyglucose reductase
   H+ + NADH + CDP-4-dehydro-6-deoxy-D-glucose -> H2O + NAD+ + CDP-4-dehydro-3-6-dideoxy-D-glucose  (cytosol)

90. CDP abequose synthase
   H+ + NADH + CDP-4-dehydro-3-6-dideoxy-D-glucose -> NAD+ + CDP-abequose  (cytosol)

91. Glucose-1-phosphate thymidylyltransferase, EC 2.7.7.24
   DTTP + D-Glucose 1-phosphate + H+ -> DTDPglucose + Diphosphate  (cytosol)
   Genes: WP_043678803.1 or WP_043682760.1 or WP_084330419.1

92. DTDPglucose 4,6-dehydratase, EC 4.2.1.46
   DTDPglucose -> DTDP-4-dehydro-6-deoxy-D-glucose + H2O  (cytosol)
   Genes: WP_043678813.1 or WP_043686816.1

93. DTDP-4-dehydrorhamnose 3,5-epimerase, EC 5.1.3.13
   DTDP-4-dehydro-6-deoxy-D-glucose -> DTDP-4-dehydro-6-deoxy-L-mannose  (cytosol)
   Genes: WP_043678805.1 or WP_043682758.1

94. DTDP-4-dehydrorhamnose reductase, EC 1.1.1.133
   DTDP-4-dehydro-6-deoxy-L-mannose + H+ + NADPH -> DTDP-L-rhamnose + NADP+  (cytosol)
   Genes: WP_043678810.1

95. UTP-glucose-1-phosphate uridylyltransferase (irreversible), EC 2.7.7.9
   D-Glucose 1-phosphate + H+ + UTP -> Diphosphate + UDPglucose  (cytosol)
   Genes: WP_043679613.1

96. UDPglucose 6-dehydrogenase, EC 1.1.1.22
   H2O + 2 NAD+ + UDPglucose -> 3 H+ + 2 NADH + UDP-D-glucuronate  (cytosol)
   Genes: WP_043683745.1 or WP_043684145.1

97. Glutamine-fructose-6-phosphate transaminase, EC 2.6.1.16
   D-Fructose 6-phosphate + L-Glutamine -> D-Glucosamine 6-phosphate + L-Glutamate  (cytosol)
   Genes: WP_043679712.1

98. Phosphoglucosamine mutase, EC 5.4.2.10
   D-Glucosamine 1-phosphate <-> D-Glucosamine 6-phosphate  (cytosol)
   Genes: WP_043680532.1

99. Glutamate racemase, EC 5.1.1.3
   D-Glutamate <-> L-Glutamate  (cytosol)
   Genes: WP_043679707.1

100. Myo-inositol 1-phosphatase, EC 3.1.3.25
   H2O + 1D-myo-Inositol 1-phosphate -> Myo-Inositol + Phosphate  (cytosol)
   Genes: WP_043680642.1 or WP_043684651.1

101. O-antigen Acetyl-Transferase
   Acetyl-CoA + Undecaprenyl diphosphate galactose-rhamnose-mannose-abequose -> CoA + Undecaprenyl diphosphate galactose-rhamnose-mannose-abequose-acetyl  (cytosol)

102. Undecaprenyl-diphosphatase
   H2O + Undecaprenyl diphosphate -> H+ + Phosphate + Undecaprenyl phosphate  (cytosol)
   Genes: WP_043679782.1

103. Undecaprenyl phosphate 4-amino-4-deoxy L-arabinose synthase
   Undecaprenyl phosphate + Uridine 5''-diphospho-{beta}-4-deoxy-4-amino-L-arabinose -> Undecaprenyl phosphate-4-amino-4-deoxy-L-arabinose + UDP  (cytosol)

104. GDP-mannose phyrophosphatase, EC 3.6.1.21
   GDP-D-mannose + H2O -> GMP + 2 H+ + D-Mannose 1-phosphate  (cytosol)

105. Mannose-1-phosphate guanylyltransferase (GDP), EC 2.7.7.22
   GDP + H+ + D-Mannose 1-phosphate -> GDP-D-mannose + Phosphate  (cytosol)
   Genes: WP_043684631.1 or WP_052355743.1